Organism: Bipolaris victoriae FI3. Proteins placed by automatic annotation (unreviewed entries).

Other members. Genes: COCVIDRAFT_30620 (W7E5D9), COCVIDRAFT_26802 (W7E8T4), COCVIDRAFT_16170 (W7E8V3), COCVIDRAFT_99157 (W7E9J5), COCVIDRAFT_31269 (W7EBU4)

Pathway: L-arabinan degradation (glycan metabolism) in Bipolaris victoriae FI3.
